One subsystem of Gut microbiome atlas model msp_0817, a genome-scale metabolic model of unclassified Faecalibacterium (metagenomic species pangenome msp_0817): 3 reactions.
The model file names no subsystems; reactions are grouped by the subsystem or pathway that their identifiers have in BiGG, VMH, KEGG or MetaCyc, so a group may be only a fragment of its pathway.

- NADP + Isocitrate => NADPH + CO2 + 2-Oxoglutarate in the cytosol. Isocitrate:NADP+ oxidoreductase (decarboxylating) (EC 1.1.1.42), no gene assigned.
- H2O + GSH <=> L-Glutamate + Cys-Gly in the cytosol. glutathione hydralase (periplasmic) (EC 2.3.2.2, 3.4.11.4), no gene assigned.
- H2O + Cys-Gly <=> Glycine + L-Cysteine in the cytosol. membrane alanyl aminopeptidase (EC 3.4.11.2, 3.4.11.1, 3.4.11.23, 3.4.13.3), no gene assigned.

Subsystem: Glutathione metabolism